Pectin degradation in Hymenobacter fodinae

Class: Glycan metabolism. Proteins placed by automatic annotation (unreviewed entries).

Sub-pathway: 2-dehydro-3-deoxy-D-gluconate from pectin
Step 1 of 5: pectinesterase (EC 3.1.1.11). Genes: EU556_11810 (A0A4Z0P7R9), EU556_09695 (A0A4Z0P9C9)
  [(1->4)-alpha-D-galacturonosyl methyl ester](n) + n H2O = [(1->4)-alpha-D-galacturonosyl](n) + n methanol + n H(+) [RHEA:22380]
Step 4 of 5: 5-dehydro-4-deoxy-D-glucuronate isomerase (EC 5.3.1.17). Genes: kduI (EU556_11805, A0A4Z0P7N2)
  5-dehydro-4-deoxy-D-glucuronate = 3-deoxy-D-glycero-2,5-hexodiulosonate [RHEA:23896]
